Cell cycle organisation > mitosis and meiosis > sister chromatid separation > cohesin regulator complex > component SMC3/TTN7
Acer truncatum, MapMan bin assignment (PLAZA 5.0)

Identifier: 13.3.4.1.2
Parent bin: Cell cycle organisation > mitosis and meiosis > sister chromatid separation > cohesin regulator complex

Genes assigned to this bin (1):
- Atru.chr3.3038
